Riboflavin biosynthesis in Scleroderma citrinum Foug A

Class: Cofactor biosynthesis. Proteins placed by automatic annotation (unreviewed entries).

Sub-pathway: riboflavin from 2-hydroxy-3-oxobutyl phosphate and 5-amino-6-(D-ribitylamino)uracil
Step 1 of 2: 6,7-dimethyl-8-ribityllumazine synthase (EC 2.5.1.78). Genes: SCLCIDRAFT_1221464 (A0A0C3DF98)
  (2S)-2-hydroxy-3-oxobutyl phosphate + 5-amino-6-(D-ribitylamino)uracil = 6,7-dimethyl-8-(1-D-ribityl)lumazine + phosphate + 2 H2O + H(+) [RHEA:26152]

Not placed at a step:
Other members. Genes: SCLCIDRAFT_1220693 (A0A0C3D5F2), SCLCIDRAFT_1220694 (A0A0C3DIZ5)
